EPHB1
Organism: Pan troglodytes

Receptors in cell-cell communication lists:
- EFNA4: listed by ConnectomeDB2025; inferred from the human pair; PMID 22568954
- EFNB1: listed by ConnectomeDB2025; inferred from the human pair; PMID 15777695, 22568954
- EFNB2: listed by ConnectomeDB2025; inferred from the human pair; PMID 15777695, 22568954
- EFNB3: listed by ConnectomeDB2025; inferred from the human pair; PMID 22568954